Pathway: Vitamin digestion and absorption - Chionomys nivalis (European snow vole)
KEGG pathway cnl04977
Organism: Chionomys nivalis (European snow vole) (Eukaryotes > Animals > Mammals > Rodents)
The steps and any description are KEGG's general ones. This genome's genes are matched to them by orthology.
Only part of this genome's gene assignments is listed here.
Class: Organismal Systems > Digestive system

[Interactions and regulation (reference wiring, genes placed by orthology)]
- Cubn binds Amn.
- Cyanocobalamin/Methylcobalamin/Cobamide coenzyme binds Cubn.
- Cyanocobalamin/Methylcobalamin/Cobamide coenzyme binds 130883949 [MMACHC].
- Tcn2 binds Cyanocobalamin/Methylcobalamin/Cobamide coenzyme.
- Retinol binds Rbp2.

[Genes]
- Lrat (130865726): phosphatidylcholine-retinol O-acyltransferase [K00678; EC 2.3.1.135]
- Btd (130875082): biotinidase [K01435; EC 3.5.1.12]
- Abcc1 (130877134): ATP-binding cassette, subfamily C (CFTR/MRP), member 1 [K05665; EC 7.6.2.3]
- Abcd4 (130882553): ATP-binding cassette, subfamily D (ALD), member 4 [K05678; EC 7.6.2.8]
- Apoa4 (130873493): apolipoprotein A-IV [K08760]
- Scarb1 (130871253): scavenger receptor class B, member 1 [K13885]
- Slc5a6 (130875438): solute carrier family 5 (sodium-dependent multivitamin transporter), member 6 [K14386]
- Apob (130881380): apolipoprotein B [K14462]
- Slc19a1 (130862337): solute carrier family 19 (folate transporter), member 1 [K14609]
- Slc19a3 (130869930): solute carrier family 19 (thiamine transporter), member 2/3 [K14610]
- Slc19a2 (130875219): solute carrier family 19 (thiamine transporter), member 2/3 [K14610]
- Slc23a1 (130886576): solute carrier family 23 (nucleobase transporter), member 1 [K14611]
- 130889068: solute carrier family 23 (nucleobase transporter), member 1 [K14611]
- Slc46a1 (130877630): MFS transporter, PCFT/HCP family, solute carrier family 46 (folate transporter), member 1 [K14613]
- Cubn (130885833): cubilin [K14616]
- Lmbrd1 (130861955): LMBR1 domain-containing protein 1 [K14617]
- 130883949: cyanocobalamin reductase (cyanide-eliminating) / alkylcobalamin dealkylase [K14618; EC 1.16.1.6, 2.5.1.151]
- Tcn2 (130876545): transcobalamin-2 [K14619]
- Slc52a3 (130881727): riboflavin transporter 2 [K14620]
- Plb1 (130884158): phospholipase B1, membrane-associated [K14621; EC 3.1.1.4, 3.1.1.5]
- Rbp2 (130873839): retinol binding protein 2 [K14622]
- Amn (130883088): protein amnionless [K18259]
